Pathway: Purine metabolism - Seriola lalandi dorsalis (Yellowtail amberjack)
KEGG pathway slal00230
Organism: Seriola lalandi dorsalis (Yellowtail amberjack) (Eukaryotes > Animals > Fishes > other Teleostei)
The steps and any description are KEGG's general ones. This genome's genes are matched to them by orthology.
Class: Metabolism > Nucleotide metabolism

Adenine ribonucleotide degradation, AMP => Urate (module M00958, complete in this genome):
Step 1: AMP => IMP. AMP + H2O <=> IMP + Ammonia (R00181, EC 3.5.4.6). Catalysed by AMP deaminase: 111647787, ampd1 (111651300), ampd3a (111658343), ampd2a (111660715), ampd2b (111670787).
Step 2: IMP => Inosine. IMP + H2O <=> Inosine + Orthophosphate (R01126, EC 3.1.3.5). Catalysed by 5'-nucleotidase: 111650538, 111652452, 111652471, nt5m (111659600), 111661595, 111665065, nt5c2b (111666668), nt5c2l1 (111668080), nt5c2a (111669511), nt5c1aa (111671485); 5'-nucleotidase: 111644776, nt5e (111645251).
Step 3: From the substrate of step 1: AMP => Adenosine. AMP + H2O <=> Adenosine + Orthophosphate (R00183, EC 3.1.3.5). Catalysed by 5'-nucleotidase: 111650538, 111652452, 111652471, nt5m, 111661595, 111665065, nt5c2b, nt5c2l1, nt5c2a, nt5c1aa; 5'-nucleotidase: 111644776, nt5e.
Step 4: Adenosine => Inosine. Adenosine + H2O <=> Inosine + Ammonia (R01560, EC 3.5.4.4). Catalysed by adenosine deaminase: ada (111644175); purine-nucleoside/S-methyl-5'-thioadenosine phosphorylase / adenosine deaminase: lacc1 (111644558); adenosine deaminase CECR1: 111656506, 111660000, ada2a (111666104).
Step 5: Inosine <=> Hypoxanthine. Inosine + Orthophosphate <=> Hypoxanthine + alpha-D-Ribose 1-phosphate (R01863, EC 2.4.2.1). Catalysed by purine-nucleoside phosphorylase: pnp4b (111644712), pnp5a (111647238), pnp6 (111655717), pnp4a (111662304), 111668376; purine-nucleoside/S-methyl-5'-thioadenosine phosphorylase / adenosine deaminase: lacc1.
Step 6: Hypoxanthine => Xanthine. Hypoxanthine + NAD+ + H2O <=> Xanthine + NADH + H+ (R01768, EC 1.17.1.4). Catalysed by xanthine dehydrogenase/oxidase: xdh (111646897). Alternatively: Hypoxanthine + Oxygen + H2O <=> Xanthine + Hydrogen peroxide (R01769, EC 1.17.3.2). Catalysed by xanthine dehydrogenase/oxidase: xdh.
Step 7: Xanthine => Urate. Xanthine + NAD+ + H2O <=> Urate + NADH + H+ (R02103, EC 1.17.1.4). Catalysed by xanthine dehydrogenase/oxidase: xdh. Alternatively: Xanthine + H2O + Oxygen <=> Urate + Hydrogen peroxide (R02107, EC 1.17.3.2). Catalysed by xanthine dehydrogenase/oxidase: xdh.

Purine degradation, xanthine => urea (module M00546, complete in this genome):
Step 1: Xanthine => Urate. Reaction R02103 (xdh), as in step 7 of module M00958. Alternatively: Reaction R02107 (xdh), as in step 7 of module M00958.
Step 2: Urate => 5-Hydroxyisourate. Urate + Oxygen + H2O <=> 5-Hydroxyisourate + Hydrogen peroxide (R02106, EC 1.7.3.3). Catalysed by urate oxidase: uox (111658501).
Step 3: 5-Hydroxyisourate => 5-Hydroxy-2-oxo-4-ureido-2,5-dihydro-1H-imidazole-5-carboxylate. 5-Hydroxyisourate + H2O <=> 5-Hydroxy-2-oxo-4-ureido-2,5-dihydro-1H-imidazole-5-carboxylate (R06601, EC 3.5.2.17). Catalysed by 5-hydroxyisourate hydrolase: uraha (111646284), 111647392.
Step 4: 5-Hydroxy-2-oxo-4-ureido-2,5-dihydro-1H-imidazole-5-carboxylate => (S)-Allantoin. 5-Hydroxy-2-oxo-4-ureido-2,5-dihydro-1H-imidazole-5-carboxylate <=> (S)-Allantoin + CO2 (R06604, EC 4.1.1.97). Catalysed by 2-oxo-4-hydroxy-4-carboxy-5-ureidoimidazoline decarboxylase: urad (111662948).
Step 5: (S)-Allantoin <=> Allantoate. (S)-Allantoin + H2O <=> Allantoate (R02425, EC 3.5.2.5). Catalysed by allantoinase: 111669609.
Step 6: Allantoate <=> Urea. Allantoate + H2O <=> (S)-Ureidoglycolate + Urea (R02422, EC 3.5.3.4). Catalysed by allantoicase: allc (111645208).

Adenine ribonucleotide biosynthesis, IMP => ADP,ATP (module M00049, complete in this genome):
Step 1: IMP => N6-(1,2-Dicarboxyethyl)-AMP. GTP + IMP + L-Aspartate <=> GDP + Orthophosphate + N6-(1,2-Dicarboxyethyl)-AMP (R01135, EC 6.3.4.4). Catalysed by adenylosuccinate synthase: adss2 (111645282), adssl (111663979), adss1 (111673251).
Step 2: N6-(1,2-Dicarboxyethyl)-AMP => AMP. N6-(1,2-Dicarboxyethyl)-AMP <=> Fumarate + AMP (R01083, EC 4.3.2.2). Catalysed by adenylosuccinate lyase: adsl (111646315).
Step 3: AMP <=> ADP. ATP + AMP <=> 2 ADP (R00127, EC 2.7.4.3). Catalysed by adenylate kinase: ak4 (111645335), ak2 (111645616), 111651890, ak5 (111658397), 111661436, ak1 (111664745), ak7b (111667256); adenylate kinase: ak6 (111648011); adenylate/nucleoside-diphosphate kinase: ak9 (111650571), 111653262. Alternatively: Nucleoside triphosphate + AMP <=> NDP + ADP (R00333, EC 2.7.4.10). Catalysed by nucleoside-triphosphate--adenylate kinase: ak3 (111652988).
Step 4: ADP <=> ATP. ATP + NDP <=> ADP + Nucleoside triphosphate (R00331, EC 2.7.4.6). Catalysed by nucleoside-diphosphate kinase: nme4 (111646771), nme3 (111649100), 111649501, nme6 (111652675), nme7 (111656937), 111661638; adenylate/nucleoside-diphosphate kinase: ak9, 111653262.

Guanine ribonucleotide biosynthesis, IMP => GDP,GTP (module M00050, complete in this genome):
Step 1: IMP => Xanthosine 5'-phosphate. IMP + NAD+ + H2O <=> Xanthosine 5'-phosphate + NADH + H+ (R01130, EC 1.1.1.205). Catalysed by IMP dehydrogenase: impdh1a (111653377), impdh1b (111656472), impdh2 (111666388).
Step 2: Xanthosine 5'-phosphate => GMP. ATP + Xanthosine 5'-phosphate + Ammonia <=> AMP + Diphosphate + GMP (R01230, EC 6.3.5.2). Catalysed by GMP synthase (glutamine-hydrolysing): gmps (111654563). Alternatively: ATP + Xanthosine 5'-phosphate + L-Glutamine + H2O <=> AMP + Diphosphate + GMP + L-Glutamate (R01231, EC 6.3.5.2). Catalysed by GMP synthase (glutamine-hydrolysing): gmps.
Step 3: GMP <=> GDP. ATP + GMP <=> ADP + GDP (R00332, EC 2.7.4.8). Catalysed by guanylate kinase: guk1b (111650179), guk1a (111653289).
Step 4: GDP <=> GTP. ATP + GDP <=> ADP + GTP (R00330, EC 2.7.4.6). Catalysed by nucleoside-diphosphate kinase: nme4, nme3, 111649501, nme6, nme7, 111661638; adenylate/nucleoside-diphosphate kinase: ak9, 111653262.

Guanine ribonucleotide degradation, GMP => Urate (module M00959, complete in this genome):
Step 1: GMP => Guanosine. GMP + H2O <=> Guanosine + Orthophosphate (R01227, EC 3.1.3.5). Catalysed by 5'-nucleotidase: 111650538, 111652452, 111652471, nt5m, 111661595, 111665065, nt5c2b, nt5c2l1, nt5c2a, nt5c1aa; 5'-nucleotidase: 111644776, nt5e.
Step 2: Guanosine <=> Guanine. Guanosine + Orthophosphate <=> Guanine + alpha-D-Ribose 1-phosphate (R02147, EC 2.4.2.1). Catalysed by purine-nucleoside phosphorylase: pnp4b, pnp5a, pnp6, pnp4a, 111668376; purine-nucleoside/S-methyl-5'-thioadenosine phosphorylase / adenosine deaminase: lacc1.
Step 3: Guanine => Xanthine. Guanine + H2O <=> Xanthine + Ammonia (R01676, EC 3.5.4.3). Catalysed by guanine deaminase: gda (111663975).
Step 4: Xanthine => Urate. Reaction R02103 (xdh), as in step 7 of module M00958. Alternatively: Reaction R02107 (xdh), as in step 7 of module M00958.

Deoxyribonucleotide biosynthesis, ADP/GDP/CDP/UDP => dATP/dGTP/dCTP/dUTP (module M00053, complete in this genome):
Step 1: ADP => dADP. dADP + Thioredoxin disulfide + H2O <=> Thioredoxin + ADP (R02017, EC 1.17.4.1). Catalysed by ribonucleoside-diphosphate reductase subunit M1: 111653898, 111654130; ribonucleoside-diphosphate reductase subunit M2: rrm2b (111659207), 111672555, rrm2 (111672665).
Step 2: dADP <=> dATP. ATP + dADP <=> ADP + dATP (R01137, EC 2.7.4.6). Catalysed by nucleoside-diphosphate kinase: nme4, nme3, 111649501, nme6, nme7, 111661638; adenylate/nucleoside-diphosphate kinase: ak9, 111653262.
Step 3: New starting compound: GDP => dGDP. dGDP + Thioredoxin disulfide + H2O <=> GDP + Thioredoxin (R02019, EC 1.17.4.1). Catalysed by ribonucleoside-diphosphate reductase subunit M1: 111653898, 111654130; ribonucleoside-diphosphate reductase subunit M2: rrm2b, 111672555, rrm2.
Step 4: dGDP <=> dGTP. ATP + dGDP <=> ADP + dGTP (R01857, EC 2.7.4.6). Catalysed by nucleoside-diphosphate kinase: nme4, nme3, 111649501, nme6, nme7, 111661638; adenylate/nucleoside-diphosphate kinase: ak9, 111653262.
Step 5: New starting compound: CDP => dCDP. dCDP + Thioredoxin disulfide + H2O <=> Thioredoxin + CDP (R02024, EC 1.17.4.1). Catalysed by ribonucleoside-diphosphate reductase subunit M1: 111653898, 111654130; ribonucleoside-diphosphate reductase subunit M2: rrm2b, 111672555, rrm2.
Step 6: dCDP => dCTP. ATP + dCDP <=> ADP + dCTP (R02326, EC 2.7.4.6). Catalysed by nucleoside-diphosphate kinase: nme4, nme3, 111649501, nme6, nme7, 111661638; adenylate/nucleoside-diphosphate kinase: ak9, 111653262.
Step 7: New starting compound: UDP => dUDP. dUDP + Thioredoxin disulfide + H2O <=> Thioredoxin + UDP (R02018, EC 1.17.4.1). Catalysed by ribonucleoside-diphosphate reductase subunit M1: 111653898, 111654130; ribonucleoside-diphosphate reductase subunit M2: rrm2b, 111672555, rrm2.
Step 8: dUDP => dUTP. ATP + dUDP <=> ADP + dUTP (R02331, EC 2.7.4.6). Catalysed by nucleoside-diphosphate kinase: nme4, nme3, 111649501, nme6, nme7, 111661638; adenylate/nucleoside-diphosphate kinase: ak9, 111653262.

De novo purine biosynthesis, PRPP + glutamine => IMP (module M00048, partly present):
Step 1: 5-Phospho-alpha-D-ribose 1-diphosphate + L-Glutamine => 5-Phosphoribosylamine. 5-Phosphoribosylamine + Diphosphate + L-Glutamate <=> L-Glutamine + 5-Phospho-alpha-D-ribose 1-diphosphate + H2O (R01072, EC 2.4.2.14). Catalysed by amidophosphoribosyltransferase: ppat (111644352).
Step 2: 5-Phosphoribosylamine => 5'-Phosphoribosylglycinamide. ATP + 5-Phosphoribosylamine + Glycine <=> ADP + Orthophosphate + 5'-Phosphoribosylglycinamide (R04144, EC 6.3.4.13). Catalysed by phosphoribosylamine--glycine ligase / phosphoribosylglycinamide formyltransferase / phosphoribosylformylglycinamidine cyclo-ligase: gart (111644444), 111652198.
Step 3: 5'-Phosphoribosylglycinamide => 5'-Phosphoribosyl-N-formylglycinamide. 10-Formyltetrahydrofolate + 5'-Phosphoribosylglycinamide <=> Tetrahydrofolate + 5'-Phosphoribosyl-N-formylglycinamide (R04325, EC 2.1.2.2). Catalysed by phosphoribosylamine--glycine ligase / phosphoribosylglycinamide formyltransferase / phosphoribosylformylglycinamidine cyclo-ligase: gart, 111652198.
Step 4: 5'-Phosphoribosyl-N-formylglycinamide => 2-(Formamido)-N1-(5'-phosphoribosyl)acetamidine. ATP + 5'-Phosphoribosyl-N-formylglycinamide + L-Glutamine + H2O <=> ADP + Orthophosphate + 2-(Formamido)-N1-(5'-phosphoribosyl)acetamidine + L-Glutamate (R04463, EC 6.3.5.3). Catalysed by phosphoribosylformylglycinamidine synthase: pfas (111653772).
Step 5: 2-(Formamido)-N1-(5'-phosphoribosyl)acetamidine => Aminoimidazole ribotide. ATP + 2-(Formamido)-N1-(5'-phosphoribosyl)acetamidine <=> ADP + Orthophosphate + Aminoimidazole ribotide (R04208, EC 6.3.3.1). Catalysed by phosphoribosylamine--glycine ligase / phosphoribosylglycinamide formyltransferase / phosphoribosylformylglycinamidine cyclo-ligase: gart, 111652198.
Step 6: Aminoimidazole ribotide => 5-Carboxyamino-1-(5-phospho-D-ribosyl)imidazole. Reaction R07404. No gene is listed for this step.
Step 7: 5-Carboxyamino-1-(5-phospho-D-ribosyl)imidazole <=> 1-(5-Phospho-D-ribosyl)-5-amino-4-imidazolecarboxylate. Reaction R07405. No gene is listed for this step.
Step 8: 1-(5-Phospho-D-ribosyl)-5-amino-4-imidazolecarboxylate <=> 1-(5'-Phosphoribosyl)-5-amino-4-(N-succinocarboxamide)-imidazole. Reaction R04591. No gene is listed for this step.
Step 9: 1-(5'-Phosphoribosyl)-5-amino-4-(N-succinocarboxamide)-imidazole <=> 1-(5'-Phosphoribosyl)-5-amino-4-imidazolecarboxamide. 1-(5'-Phosphoribosyl)-5-amino-4-(N-succinocarboxamide)-imidazole <=> Fumarate + 1-(5'-Phosphoribosyl)-5-amino-4-imidazolecarboxamide (R04559, EC 4.3.2.2). Catalysed by adenylosuccinate lyase: adsl.
Step 10: 1-(5'-Phosphoribosyl)-5-amino-4-imidazolecarboxamide => 1-(5'-Phosphoribosyl)-5-formamido-4-imidazolecarboxamide. 10-Formyltetrahydrofolate + 1-(5'-Phosphoribosyl)-5-amino-4-imidazolecarboxamide <=> Tetrahydrofolate + 1-(5'-Phosphoribosyl)-5-formamido-4-imidazolecarboxamide (R04560, EC 2.1.2.3). Catalysed by phosphoribosylaminoimidazolecarboxamide formyltransferase / IMP cyclohydrolase: atic (111652549).
Step 11: 1-(5'-Phosphoribosyl)-5-formamido-4-imidazolecarboxamide <=> IMP. IMP + H2O <=> 1-(5'-Phosphoribosyl)-5-formamido-4-imidazolecarboxamide (R01127, EC 3.5.4.10). Catalysed by phosphoribosylaminoimidazolecarboxamide formyltransferase / IMP cyclohydrolase: atic.

Further reactions:
* D-Ribose 5-phosphate => 5-Phospho-alpha-D-ribose 1-diphosphate. ATP + D-Ribose 5-phosphate <=> AMP + 5-Phospho-alpha-D-ribose 1-diphosphate (R01049, EC 2.7.6.1). Catalysed by ribose-phosphate pyrophosphokinase: prps1b (111652070), prps2 (111665346).
* 1-(5'-Phosphoribosyl)-5-amino-4-imidazolecarboxamide <=> 5-Amino-4-imidazolecarboxyamide. 1-(5'-Phosphoribosyl)-5-amino-4-imidazolecarboxamide + Diphosphate <=> 5-Amino-4-imidazolecarboxyamide + 5-Phospho-alpha-D-ribose 1-diphosphate (R04378, EC 2.4.2.7). Catalysed by adenine phosphoribosyltransferase: aprt (111669535).
* Hypoxanthine => IMP. IMP + Diphosphate <=> Hypoxanthine + 5-Phospho-alpha-D-ribose 1-diphosphate (R01132, EC 2.4.2.8). Catalysed by hypoxanthine phosphoribosyltransferase: hprt1 (111646493), 111654517, 111667796, 111669149, hprt1l (111671207).
* Adenine <=> Deoxyadenosine. Deoxyadenosine + Orthophosphate <=> Adenine + 2-Deoxy-D-ribose 1-phosphate (R02557, EC 2.4.2.1). Catalysed by purine-nucleoside phosphorylase: pnp4b, pnp5a, pnp6, pnp4a, 111668376.
* Deoxyadenosine => dAMP. ATP + Deoxyadenosine <=> ADP + dAMP (R02089, EC 2.7.1.76). Catalysed by deoxycitidine/deoxyadenosine/deoxyguanosine kinase: 111649624, dck (111666774), 111671147.
* dAMP <=> dADP. ATP + dAMP <=> ADP + dADP (R01547, EC 2.7.4.3). Catalysed by adenylate kinase: ak4, ak2, 111651890, ak5, 111661436, ak1, ak7b; adenylate kinase: ak6; adenylate/nucleoside-diphosphate kinase: ak9, 111653262.
* dAMP <=> Deoxyadenosine. dAMP + H2O <=> Deoxyadenosine + Orthophosphate (R02088, EC 3.1.3.5, 3.1.3.89). Catalysed by 5'-nucleotidase: 111650538, 111652452, 111652471, nt5m, 111661595, 111665065, nt5c2b, nt5c2l1, nt5c2a, nt5c1aa; 5'-deoxynucleotidase: hddc2 (111672646); 5'-nucleotidase: 111644776, nt5e.
* Deoxyadenosine => Deoxyinosine. Deoxyadenosine + H2O <=> Deoxyinosine + Ammonia (R02556, EC 3.5.4.4). Catalysed by adenosine deaminase: ada; adenosine deaminase CECR1: 111656506, 111660000, ada2a.
* Deoxyinosine <=> Hypoxanthine. Deoxyinosine + Orthophosphate <=> Hypoxanthine + 2-Deoxy-D-ribose 1-phosphate (R02748, EC 2.4.2.1). Catalysed by purine-nucleoside phosphorylase: pnp4b, pnp5a, pnp6, pnp4a, 111668376.
* Adenine => 8-Hydroxyadenine. Adenine + NAD+ + H2O <=> 8-Hydroxyadenine + NADH + H+ (R12987, EC 1.17.1.4). Catalysed by xanthine dehydrogenase/oxidase: xdh.
* 8-Hydroxyadenine => 2,8-Dihydroxyadenine. 8-Hydroxyadenine + NAD+ + H2O <=> 2,8-Dihydroxyadenine + NADH + H+ (R12988, EC 1.17.1.4). Catalysed by xanthine dehydrogenase/oxidase: xdh.
* 8-Hydroxyadenine => 2,8-Dihydroxyadenine. 8-Hydroxyadenine + H2O + Oxygen <=> 2,8-Dihydroxyadenine + Hydrogen peroxide (R12990, EC 1.17.3.2). Catalysed by xanthine dehydrogenase/oxidase: xdh.
* Adenine => 8-Hydroxyadenine. Adenine + H2O + Oxygen <=> 8-Hydroxyadenine + Hydrogen peroxide (R12989, EC 1.17.3.2). Catalysed by xanthine dehydrogenase/oxidase: xdh.
* AMP <=> Adenine. AMP + Diphosphate <=> Adenine + 5-Phospho-alpha-D-ribose 1-diphosphate (R00190, EC 2.4.2.7). Catalysed by adenine phosphoribosyltransferase: aprt.
* Adenosine <=> AMP. ATP + Adenosine <=> ADP + AMP (R00185, EC 2.7.1.20). Catalysed by adenosine kinase: 111656695, adkb (111657135), adka (111658185), 111663245.
* Adenosine <=> Adenine. Adenosine + Orthophosphate <=> Adenine + alpha-D-Ribose 1-phosphate (R01561, EC 2.4.2.1). Catalysed by purine-nucleoside phosphorylase: pnp4b, pnp5a, pnp6, pnp4a, 111668376; purine-nucleoside/S-methyl-5'-thioadenosine phosphorylase / adenosine deaminase: lacc1.
* Xanthine => Xanthosine 5'-phosphate. Xanthosine 5'-phosphate + Diphosphate <=> Xanthine + 5-Phospho-alpha-D-ribose 1-diphosphate (R02142, EC 2.4.2.8). Catalysed by hypoxanthine phosphoribosyltransferase: hprt1, 111654517, 111667796, 111669149, hprt1l.
* Xanthosine 5'-phosphate => Xanthosine. Xanthosine 5'-phosphate + H2O <=> Xanthosine + Orthophosphate (R02719, EC 3.1.3.5). Catalysed by 5'-nucleotidase: 111650538, 111652452, 111652471, nt5m, 111661595, 111665065, nt5c2b, nt5c2l1, nt5c2a, nt5c1aa; 5'-nucleotidase: 111644776, nt5e.
* Xanthosine <=> Xanthine. Xanthosine + Orthophosphate <=> Xanthine + alpha-D-Ribose 1-phosphate (R02297, EC 2.4.2.1). Catalysed by purine-nucleoside phosphorylase: pnp4b, pnp5a, pnp6, pnp4a, 111668376.
* ADP => AMP. ADP + H2O <=> AMP + Orthophosphate (R00122, EC 3.6.1.5). Catalysed by apyrase: entpd1 (111655211), entpd3 (111655923).
* P1,P4-Bis(5'-adenosyl)tetraphosphate => ATP. P1,P4-Bis(5'-adenosyl)tetraphosphate + H2O <=> ATP + AMP (R00184, EC 3.6.1.17). Catalysed by bis(5'-nucleosidyl)-tetraphosphatase: nudt2 (111670920).
* ATP => ADP. ATP + H2O <=> ADP + Orthophosphate (R00086, EC 3.6.1.15, 3.6.1.5). Catalysed by apyrase: entpd1, entpd3; nucleoside-triphosphatase: ntpcr (111658924).
* ATP => AMP. ATP + H2O <=> AMP + Diphosphate (R00087, EC 3.6.1.9). Catalysed by ectonucleotide pyrophosphatase/phosphodiesterase family member 1/3: enpp1 (111661510), 111665679.
* ATP => 3',5'-Cyclic AMP. ATP <=> 3',5'-Cyclic AMP + Diphosphate (R00089, EC 4.6.1.1). Catalysed by adenylate cyclase 1: 111670478, 111671788; adenylate cyclase 2: 111655934, 111661694, adcy2b (111671420); adenylate cyclase 3: adcy3a (111664165), adcy3b (111672734); adenylate cyclase 5: adcy5 (111657529); adenylate cyclase 6: 111670684, adcy6 (111671536); adenylate cyclase 7: adcy7 (111672304); adenylate cyclase 8: 111646845, adcy8 (111647103), 111650568; adenylate cyclase 9: adcy9a (111665544), adcy9b (111667563).
* 3',5'-Cyclic AMP => AMP. 3',5'-Cyclic AMP + H2O <=> AMP (R00191, EC 3.1.4.17, 3.1.4.53). Catalysed by cAMP-specific phosphodiesterase 4: pde4d (111645126), pde4ba (111645360), pde4c (111649941), 111651283, pde4a (111660496), 111670548, pde4ca (111671088); cGMP-inhibited 3',5'-cyclic phosphodiesterase B: pde3b (111654499); dual 3',5'-cyclic-AMP and -GMP phosphodiesterase 11: pde11a (111648907), pde11al (111652742), 111654611; calcium/calmodulin-dependent 3',5'-cyclic nucleotide phosphodiesterase: 111648297, pde1cb (111657001), 111657069, pde1b (111670175); cGMP-dependent 3',5'-cyclic phosphodiesterase: pde2a (111655292); high affinity cAMP-specific 3',5'-cyclic phosphodiesterase 7: pde7b (111651208), pde7a (111662945); high affinity cAMP-specific and IBMX-insensitive 3',5'-cyclic phosphodiesterase 8: pde8a (111656877), pde8b (111666827); cAMP and cAMP-inhibited cGMP 3',5'-cyclic phosphodiesterase 10: pde10a (111659001); cGMP-inhibited 3',5'-cyclic phosphodiesterase A: 111661107, pde3a (111661656), 111668131.
* GMP => IMP. IMP + Ammonia + NADP+ <=> GMP + NADPH + H+ (R01134, EC 1.7.1.7). Catalysed by GMP reductase: gmpr2 (111647226), gmpr (111659268).
* Guanine => GMP. GMP + Diphosphate <=> Guanine + 5-Phospho-alpha-D-ribose 1-diphosphate (R01229, EC 2.4.2.8). Catalysed by hypoxanthine phosphoribosyltransferase: hprt1, 111654517, 111667796, 111669149, hprt1l.
* GDP => GMP. GDP + H2O <=> GMP + Orthophosphate (R00328, EC 3.6.1.5, 3.6.1.6). Catalysed by apyrase: entpd1, entpd3; ectonucleoside triphosphate diphosphohydrolase 5/6: entpd6 (111646221), entpd5a (111663168), entpd5b (111672659); soluble calcium-activated nucleotidase 1: cant1a (111657780), cant1b (111666685); ectonucleoside triphosphate diphosphohydrolase 4: entpd4 (111663935).
* dGTP => dGMP. dGTP + H2O <=> dGMP + Diphosphate (R01855, EC 3.6.1.-). Catalysed by XTP/dITP diphosphohydrolase: itpa (111668240).
* dGMP <=> Deoxyguanosine. dGMP + H2O <=> Deoxyguanosine + Orthophosphate (R01968, EC 3.1.3.5, 3.1.3.89). Catalysed by 5'-nucleotidase: 111650538, 111652452, 111652471, nt5m, 111661595, 111665065, nt5c2b, nt5c2l1, nt5c2a, nt5c1aa; 5'-deoxynucleotidase: hddc2; 5'-nucleotidase: 111644776, nt5e.
* Deoxyguanosine <=> dGMP. ATP + Deoxyguanosine <=> ADP + dGMP (R01967, EC 2.7.1.113). Catalysed by deoxycitidine/deoxyadenosine/deoxyguanosine kinase: 111649624, dck, 111671147; deoxyguanosine kinase: dguok (111660289).
* dGMP <=> dGDP. ATP + dGMP <=> ADP + dGDP (R02090, EC 2.7.4.8). Catalysed by guanylate kinase: guk1b, guk1a.
* N6-Succino-2-amino-2'-deoxyadenylate => dZMP. N6-Succino-2-amino-2'-deoxyadenylate <=> dZMP + Fumarate (R12851, EC 4.3.2.2). Catalysed by adenylosuccinate lyase: adsl.
* dZMP => dZDP. dZMP + ATP <=> dZDP + ADP (R12852, EC 2.7.4.8). Catalysed by guanylate kinase: guk1b, guk1a.
* dZDP => dZTP. dZDP + ATP <=> dZTP + ADP (R12853, EC 2.7.4.6). Catalysed by nucleoside-diphosphate kinase: nme4, nme3, 111649501, nme6, nme7, 111661638.
* Deoxyguanosine <=> Guanine. Deoxyguanosine + Orthophosphate <=> Guanine + 2-Deoxy-D-ribose 1-phosphate (R01969, EC 2.4.2.1). Catalysed by purine-nucleoside phosphorylase: pnp4b, pnp5a, pnp6, pnp4a, 111668376.
* GTP => GDP. GTP + H2O <=> GDP + Orthophosphate (R00335, EC 3.6.1.5). Catalysed by apyrase: entpd1, entpd3.
* GTP => GMP. GTP + H2O <=> GMP + Diphosphate (R00426, EC 3.6.1.9). Catalysed by ectonucleotide pyrophosphatase/phosphodiesterase family member 1/3: enpp1, 111665679.
* Guanosine 3'-diphosphate 5'-triphosphate <=> Guanosine 3',5'-bis(diphosphate). Guanosine 3'-diphosphate 5'-triphosphate + H2O <=> Guanosine 3',5'-bis(diphosphate) + Orthophosphate (R03409, EC 3.6.1.11). Catalysed by exopolyphosphatase: prune1 (111644698), 111651714, 111651904.
* Guanosine 3',5'-bis(diphosphate) <=> GDP. Guanosine 3',5'-bis(diphosphate) + H2O <=> GDP + Diphosphate (R00336, EC 3.1.7.2). Catalysed by guanosine-3',5'-bis(diphosphate) 3'-pyrophosphohydrolase: 111648778, 111648779, hddc3 (111665103).
* GTP => 3',5'-Cyclic GMP. GTP <=> 3',5'-Cyclic GMP + Diphosphate (R00434, EC 4.6.1.1, 4.6.1.2). Catalysed by guanylate cyclase, other: 111646543, 111669214; adenylate cyclase 1: 111670478, 111671788; adenylate cyclase 2: 111655934, 111661694, adcy2b; adenylate cyclase 3: adcy3a, adcy3b; adenylate cyclase 5: adcy5; adenylate cyclase 6: 111670684, adcy6; adenylate cyclase 7: adcy7; adenylate cyclase 8: 111646845, adcy8, 111650568; adenylate cyclase 9: adcy9a, adcy9b; guanylate cyclase soluble subunit alpha: gucy1a2 (111651815), 111654817, gucy1a1 (111664043); guanylate cyclase soluble subunit beta: 111655993, gucy1b1 (111664044), gucy1b2 (111670291); heat-stable enterotoxin receptor: gucy2cb (111646097), gucy2ca (111673804); guanylate cyclase 2D/E: gucy2d (111654011), 111673609; guanylate cyclase 2F: gucy2f (111665441), 111667131; atrial natriuretic peptide receptor 1: npr1a (111659062), 111669801; atrial natriuretic peptide receptor 2: npr2 (111650128), 111650201, 111661037; guanylate cyclase 2G: gucy2g (111656132).
* 3',5'-Cyclic GMP => GMP. 3',5'-Cyclic GMP + H2O <=> GMP (R01234, EC 3.1.4.17, 3.1.4.35). Catalysed by rod cGMP-specific 3',5'-cyclic phosphodiesterase subunit alpha: pde6a (111657390); cGMP-inhibited 3',5'-cyclic phosphodiesterase B: pde3b; dual 3',5'-cyclic-AMP and -GMP phosphodiesterase 11: pde11a, pde11al, 111654611; calcium/calmodulin-dependent 3',5'-cyclic nucleotide phosphodiesterase: 111648297, pde1cb, 111657069, pde1b; rod cGMP-specific 3',5'-cyclic phosphodiesterase subunit beta: 111651526; cone cGMP-specific 3',5'-cyclic phosphodiesterase subunit alpha': 111654638, pde6c (111669651); retinal rod rhodopsin-sensitive cGMP 3',5'-cyclic phosphodiesterase subunit delta: pde6d (111656941); retinal rod rhodopsin-sensitive cGMP 3',5'-cyclic phosphodiesterase subunit gamma: pde6ga (111657760), pde6gb (111664330); retinal cone rhodopsin-sensitive cGMP 3',5'-cyclic phosphodiesterase subunit gamma: pde6hb (111662511); high affinity cGMP-specific 3',5'-cyclic phosphodiesterase 9: pde9ac (111652621), pde9aa (111663426), 111663455, 111672391; cGMP-specific 3',5'-cyclic phosphodiesterase: 111649384, pde5aa (111664510), pde5ab (111667946); cGMP-dependent 3',5'-cyclic phosphodiesterase: pde2a; cAMP and cAMP-inhibited cGMP 3',5'-cyclic phosphodiesterase 10: pde10a; cGMP-inhibited 3',5'-cyclic phosphodiesterase A: 111661107, pde3a, 111668131.
* GTP => P1,P4-Bis(5'-guanosyl) tetraphosphate. P1,P4-Bis(5'-guanosyl) tetraphosphate + H2O <=> GTP + GMP (R01232, EC 3.6.1.17). Catalysed by bis(5'-nucleosidyl)-tetraphosphatase: nudt2.
* P1,P3-Bis(5'-adenosyl) triphosphate => ADP. P1,P3-Bis(5'-adenosyl) triphosphate + H2O <=> ADP + AMP (R00187, EC 3.6.1.29). Catalysed by bis(5'-adenosyl)-triphosphatase: fhit (111661513); ectonucleotide pyrophosphatase/phosphodiesterase family member 4: enpp4 (111645997).
* ITP => IDP. ITP + H2O <=> IDP + Orthophosphate (R00719, EC 3.6.1.5). Catalysed by apyrase: entpd1, entpd3.
* IDP <=> ITP. ATP + IDP <=> ADP + ITP (R00722, EC 2.7.4.6). Catalysed by nucleoside-diphosphate kinase: nme4, nme3, 111649501, nme6, nme7, 111661638; adenylate/nucleoside-diphosphate kinase: ak9, 111653262.
* ITP => IMP. ITP + H2O <=> IMP + Diphosphate (R00720, EC 3.6.1.66). Catalysed by XTP/dITP diphosphohydrolase: itpa.
* IDP => IMP. IDP + H2O <=> IMP + Orthophosphate (R00961, EC 3.6.1.5, 3.6.1.6, 3.6.1.64). Catalysed by apyrase: entpd1, entpd3; ectonucleoside triphosphate diphosphohydrolase 5/6: entpd6, entpd5a, entpd5b; soluble calcium-activated nucleotidase 1: cant1a, cant1b; ectonucleoside triphosphate diphosphohydrolase 4: entpd4; U8 snoRNA-decapping enzyme: 111653212.
* ADP-ribose => D-Ribose 5-phosphate. ADP-ribose + H2O <=> AMP + D-Ribose 5-phosphate (R01054, EC 3.6.1.13, 3.6.1.53). Catalysed by manganese-dependent ADP-ribose/CDP-alcohol diphosphatase: adprm (111667088); ADP-ribose diphosphatase / 8-oxo-dGDP phosphatase / ADP-D-ribose pyrophosphorylase: nudt5 (111667281); ADP-ribose diphosphatase: nudt9 (111657705).
* alpha-D-Ribose 1-phosphate <=> D-Ribose 5-phosphate (R01057, EC 5.4.2.2, 5.4.2.7). Catalysed by phosphoglucomutase: pgm1 (111645342), 111670518; phosphoglucomutase / phosphopentomutase: pgm2 (111664103).
* P1,P4-Bis(5'-xanthosyl) tetraphosphate => XTP. P1,P4-Bis(5'-xanthosyl) tetraphosphate + H2O <=> XTP + Xanthosine 5'-phosphate (R02805, EC 3.6.1.17). Catalysed by bis(5'-nucleosidyl)-tetraphosphatase: nudt2.
* XTP => Xanthosine 5'-phosphate. XTP + H2O <=> Xanthosine 5'-phosphate + Diphosphate (R02720, EC 3.6.1.66). Catalysed by XTP/dITP diphosphohydrolase: itpa.
* dIDP <=> dITP. ATP + dIDP <=> ADP + dITP (R03530, EC 2.7.4.6). Catalysed by nucleoside-diphosphate kinase: nme4, nme3, 111649501, nme6, nme7, 111661638; adenylate/nucleoside-diphosphate kinase: ak9, 111653262.
* dITP => 2'-Deoxyinosine 5'-phosphate. dITP + H2O <=> 2'-Deoxyinosine 5'-phosphate + Diphosphate (R03531, EC 3.6.1.66). Catalysed by XTP/dITP diphosphohydrolase: itpa.
* dIDP => 2'-Deoxyinosine 5'-phosphate. dIDP + H2O <=> 2'-Deoxyinosine 5'-phosphate + Orthophosphate (R10235, EC 3.6.1.64). Catalysed by U8 snoRNA-decapping enzyme: 111653212.
* Sulfate => Adenylyl sulfate. ATP + Sulfate <=> Diphosphate + Adenylyl sulfate (R00529, EC 2.7.7.4). Catalysed by 3'-phosphoadenosine 5'-phosphosulfate synthase: 111670080, papss1 (111671200).
* Adenylyl sulfate => 3'-Phosphoadenylyl sulfate. ATP + Adenylyl sulfate <=> ADP + 3'-Phosphoadenylyl sulfate (R00509, EC 2.7.1.25). Catalysed by 3'-phosphoadenosine 5'-phosphosulfate synthase: 111670080, papss1.

Modules complete in this genome:
* Adenine ribonucleotide biosynthesis, IMP => ADP,ATP (M00049)
* Guanine ribonucleotide biosynthesis, IMP => GDP,GTP (M00050)
* Deoxyribonucleotide biosynthesis, ADP/GDP/CDP/UDP => dATP/dGTP/dCTP/dUTP (M00053)
* PRPP biosynthesis, ribose-5P => PRPP (M00005)
* Purine degradation, xanthine => urea (M00546)
* Guanine ribonucleotide degradation, GMP => Urate (M00959)
* Adenine ribonucleotide degradation, AMP => Urate (M00958)
